L-histidine biosynthesis in Candidatus Methanobinarius endosymbioticus

Class: Amino-acid biosynthesis. Proteins placed by automatic annotation (unreviewed entries).

Sub-pathway: L-histidine from 5-phospho-alpha-D-ribose 1-diphosphate
Step 1 of 9: ATP phosphoribosyltransferase (EC 2.4.2.17). Genes: hisG_1 (ALNOE001_12740, A0A366M9V7), hisG_2 (ALNOE001_17590, A0A366M9Z8)
  1-(5-phospho-beta-D-ribosyl)-ATP + diphosphate = 5-phospho-alpha-D-ribose 1-diphosphate + ATP [RHEA:18473]
Step 2 of 9: phosphoribosyl-ATP diphosphatase (EC 3.6.1.31). Genes: hisE (ALNOE001_14460, A0A366M9K7)
  1-(5-phospho-beta-D-ribosyl)-ATP + H2O = 1-(5-phospho-beta-D-ribosyl)-5'-AMP + diphosphate + H(+) [RHEA:22828]
Step 3 of 9: phosphoribosyl-AMP cyclohydrolase (EC 3.5.4.19). Genes: hisI (ALNOE001_00680, A0A366MEF4)
  1-(5-phospho-beta-D-ribosyl)-5'-AMP + H2O = 1-(5-phospho-beta-D-ribosyl)-5-[(5-phospho-beta-D-ribosylamino)methylideneamino]imidazole-4-carboxamide [RHEA:20049]
Step 4 of 9: 1-(5-phosphoribosyl)-5-[(5-phosphoribosylamino)methylideneamino]imidazole-4-carboxamide isomerase (EC 5.3.1.16). Genes: hisF_1 (ALNOE001_05160, A0A366MD14)
  1-(5-phospho-beta-D-ribosyl)-5-[(5-phospho-beta-D-ribosylamino)methylideneamino]imidazole-4-carboxamide = 5-[(5-phospho-1-deoxy-D-ribulos-1-ylimino)methylamino]-1-(5-phospho-beta-D-ribosyl)imidazole-4-carboxamide [RHEA:15469]
Step 5 of 9: imidazole glycerol-phosphate synthase (EC 4.3.2.10). Genes: hisF_3 (ALNOE001_16570, A0A366MAD5)
  5-[(5-phospho-1-deoxy-D-ribulos-1-ylimino)methylamino]-1-(5-phospho-beta-D-ribosyl)imidazole-4-carboxamide + L-glutamine = D-erythro-1-(imidazol-4-yl)glycerol 3-phosphate + 5-amino-1-(5-phospho-beta-D-ribosyl)imidazole-4-carboxamide + L-glutamate + H(+) [RHEA:24793]
Step 5 of 9: imidazole glycerol-phosphate synthase (EC 4.3.2.10); glutaminase (EC 3.5.1.2). Genes: hisH (ALNOE001_12390, A0A366MBS2)
  5-[(5-phospho-1-deoxy-D-ribulos-1-ylimino)methylamino]-1-(5-phospho-beta-D-ribosyl)imidazole-4-carboxamide + L-glutamine = D-erythro-1-(imidazol-4-yl)glycerol 3-phosphate + 5-amino-1-(5-phospho-beta-D-ribosyl)imidazole-4-carboxamide + L-glutamate + H(+) [RHEA:24793]
  L-glutamine + H2O = L-glutamate + NH4(+) [RHEA:15889]
Step 6 of 9: imidazoleglycerol-phosphate dehydratase (EC 4.2.1.19). Genes: hisB (ALNOE001_02110, A0A366MDR6)
  D-erythro-1-(imidazol-4-yl)glycerol 3-phosphate = 3-(imidazol-4-yl)-2-oxopropyl phosphate + H2O [RHEA:11040]
Step 7 of 9: histidinol-phosphate transaminase (EC 2.6.1.9). Genes: aspC_2 (ALNOE001_10420, A0A366MB32)
  L-histidinol phosphate + 2-oxoglutarate = 3-(imidazol-4-yl)-2-oxopropyl phosphate + L-glutamate [RHEA:23744]
